AGORA2 Parabacteroides sp D13: Respiration
Organism: Parabacteroides sp D13
12 reactions and 5 genes.
Reactions are grouped by the subsystem they have in other AGORA2 strains.

1. ATP synthase (four protons for one ATP), periplasmatic (ATPS4pp)
   ADP [cytoplasm] + 4 proton [periplasm] + hydrogenphosphate [cytoplasm] => ATP [cytoplasm] + Water [cytoplasm] + 3 proton [cytoplasm]

2. cytochrome oxidase bd (ubiquinol-8: 2 protons), periplasmatic (CYTBDpp)
   2 proton [cytoplasm] + 0.5 O2 [cytoplasm] + Ubiquinol-8 [cytoplasm] => Water [cytoplasm] + 2 proton [periplasm] + Ubiquinone-8 [cytoplasm]

3. hydrogenase (ubiquinone-8: 2 protons), periplasmatic (HYD1pp)
   Hydrogen [cytoplasm] + 2 proton [cytoplasm] + Ubiquinone-8 [cytoplasm] => 2 proton [periplasm] + Ubiquinol-8 [cytoplasm]

4. Hydrogenase (Demethylmenaquinone-8: 2 protons) (HYD3), EC 1.12.99.6
   2-Demethylmenaquinone 8 + Hydrogen => 2-Demethylmenaquinol 8  (cytoplasm)
   Genes: 563193.3.peg.3393 and 563193.3.peg.3394
   MetaNetX MNXR69268

5. NADH dehydrogenase (ubiquinone-8 ) (NADH5), EC 1.6.5.3
   proton + Nicotinamide adenine dinucleotide - reduced + Ubiquinone-8 => Nicotinamide adenine dinucleotide + Ubiquinol-8  (cytoplasm)
   Genes: 563193.3.peg.4034
   MetaNetX MNXR83430

6. NADH dehydrogenase (demethylmenaquinone-8 & 0 protons) (NADH9), EC 1.6.5.3
   2-Demethylmenaquinone 8 + proton + Nicotinamide adenine dinucleotide - reduced => 2-Demethylmenaquinol 8 + Nicotinamide adenine dinucleotide  (cytoplasm)
   Genes: 563193.3.peg.4034
   MetaNetX MNXR26765

7. Ammonia-forming cytochrome c nitrite reductase, periplasmic (Ubiquinol), periplasmatic (NO2rPuqpp)
   2 proton [periplasm] + Nitrite [periplasm] + 3 Ubiquinol-8 [cytoplasm] => 2 Water [periplasm] + Ammonium [periplasm] + 3 Ubiquinone-8 [cytoplasm]

8. Cytochrome c nitrite reductase (NTRIR5), EC 1.7.2.2
   6 Ferricytochrome c + 2 Water + Ammonium <=> 6 Ferrocytochrome C + 8 proton + Nitrite  (cytoplasm)
   Genes: 563193.3.peg.1432 or 563193.3.peg.4092
   MetaNetX MNXR93873

9. cytochrome oxidase bd (menaquinol-8: 2 protons), periplasmatic (CYTBD2pp)
   2 proton [cytoplasm] + Menaquinol 8 [cytoplasm] + 0.5 O2 [cytoplasm] => Water [cytoplasm] + 2 proton [periplasm] + Menaquinone 8 [cytoplasm]

10. Hydrogenase (menaquinone8: 2 protons), periplasmatic (HYD2pp)
   Hydrogen [cytoplasm] + 2 proton [cytoplasm] + Menaquinone 8 [cytoplasm] => 2 proton [periplasm] + Menaquinol 8 [cytoplasm]

11. Ammonia-forming cytochrome c nitrite reductase, periplasmic (Menaquinol), periplasmatic (NO2rPmqpp)
   2 proton [periplasm] + 3 Menaquinol 8 [cytoplasm] + Nitrite [periplasm] => 2 Water [periplasm] + 3 Menaquinone 8 [cytoplasm] + Ammonium [periplasm]

12. NADH dehydrogenase (menaquinone-8 & 0 protons) (NADH10), EC 1.6.5.3
   proton + Menaquinone 8 + Nicotinamide adenine dinucleotide - reduced => Menaquinol 8 + Nicotinamide adenine dinucleotide  (cytoplasm)
   Genes: 563193.3.peg.4034
   MetaNetX MNXR83428